Organism: Tepidimonas taiwanensis. Proteins placed by automatic annotation (unreviewed entries).

Sub-pathway: L-tryptophan from chorismate
Step 1 of 5: anthranilate synthase (EC 4.1.3.27). Genes: trpE (Ttaiw_01056, A0A554XA57)
  chorismate + L-glutamine = anthranilate + pyruvate + L-glutamate + H(+) [RHEA:21732]
Step 2 of 5: anthranilate phosphoribosyltransferase (EC 2.4.2.18). Genes: trpD (Ttaiw_01058, A0A554XAB5)
  N-(5-phospho-beta-D-ribosyl)anthranilate + diphosphate = 5-phospho-alpha-D-ribose 1-diphosphate + anthranilate [RHEA:11768]
Step 3 of 5: phosphoribosylanthranilate isomerase (EC 5.3.1.24). Genes: trpF (Ttaiw_00257, A0A554XEE7)
  N-(5-phospho-beta-D-ribosyl)anthranilate = 1-(2-carboxyphenylamino)-1-deoxy-D-ribulose 5-phosphate [RHEA:21540]
Step 4 of 5: indole-3-glycerol-phosphate synthase (EC 4.1.1.48). Genes: trpC (Ttaiw_01059, A0A554XA85)
  1-(2-carboxyphenylamino)-1-deoxy-D-ribulose 5-phosphate + H(+) = (1S,2R)-1-C-(indol-3-yl)glycerol 3-phosphate + CO2 + H2O [RHEA:23476]
Step 5 of 5: tryptophan synthase (EC 4.2.1.20). Genes: trpB_2 (Ttaiw_02563, A0A554WYD2), trpA (Ttaiw_00255, A0A554XED5), trpB_1 (Ttaiw_00256, A0A554XEJ9)
  (1S,2R)-1-C-(indol-3-yl)glycerol 3-phosphate + L-serine = D-glyceraldehyde 3-phosphate + L-tryptophan + H2O [RHEA:10532]

Pathway: L-tryptophan biosynthesis (amino-acid biosynthesis) in Tepidimonas taiwanensis.
